Hypericibacter-adhaerens (paromita98/RECONSTRUCTION-OF-GENOME-SCALE-METABOLIC-MODEL): glucosinolate biosynthesis from pentahomomethionine
Organism: Hypericibacter adhaerens
7 reactions and 9 genes.

1. L-Cysteine hydrogen-sulfide-lyase (deaminating; pyruvate-forming) (rxn00566_c0), EC 4.4.1.1, 4.2.1.15
   H2O + L-Cysteine -> H+ + Pyruvate + NH3 + H2S  (cytosol)
   Genes: NZ_CP042582_1_2001682_2000567 or NZ_CP042582_1_2053020_2051755 or NZ_CP042582_1_2345507_2344350 or NZ_CP042582_1_3045948_3047219 or NZ_CP042582_1_3414638_3413553 or NZ_CP042582_1_4412804_4411545 or NZ_CP042582_1_4787414_4786149 or NZ_CP042582_1_4916382_4915231
   KEGG R00782; MetaNetX MNXR96994

2. L-Cystine L-Cysteine-lyase (deaminating) (rxn01735_c0), EC 4.4.1.1, 4.2.1.15
   H2O + L-Cystine <-> Pyruvate + NH3 + Thiocysteine  (cytosol)
   Genes: NZ_CP042582_1_2001682_2000567 or NZ_CP042582_1_2053020_2051755 or NZ_CP042582_1_2345507_2344350 or NZ_CP042582_1_3045948_3047219 or NZ_CP042582_1_3414638_3413553 or NZ_CP042582_1_4412804_4411545 or NZ_CP042582_1_4787414_4786149 or NZ_CP042582_1_4916382_4915231
   KEGG R02408; MetaNetX MNXR96943

3. Cystathionine L-homocysteine-lyase (deaminating) (rxn00950_c0), EC 4.4.1.13, 4.4.1.6, 4.4.1.8
   H2O + Cystathionine -> Pyruvate + NH3 + Homocysteine  (cytosol)
   Genes: NZ_CP042582_1_2762627_2763820

4. Selenocystathionine L-homocysteine-lyase (deaminating) (rxn03379_c0), EC 4.4.1.13, 4.4.1.6, 4.4.1.8
   H2O + Selenocystathionine -> Pyruvate + NH3 + Selenohomocysteine  (cytosol)
   Genes: NZ_CP042582_1_2762627_2763820
   KEGG R04941; MetaNetX MNXR104316

5. S-Alkyl-L-cysteine alkylthiol-lyase (deaminating) (rxn06282_c0), EC 4.4.1.13, 4.4.1.6, 4.4.1.8
   H2O + H+ + S-Alkyl-L-cysteine -> Pyruvate + NH3 + Alkyl thiol  (cytosol)
   Genes: NZ_CP042582_1_2762627_2763820
   KEGG R02953; MetaNetX MNXR107849

6. RS-CH2-CH(NH3+)COO- thiol-lyase (deaminating) (rxn06404_c0), EC 4.4.1.13, 4.4.1.6, 4.4.1.8
   H2O + H+ + S-Aryl-L-cysteine -> Pyruvate + NH3 + RSH  (cytosol)
   Genes: NZ_CP042582_1_2762627_2763820
   KEGG R03528; MetaNetX MNXR108231

7. L-cystathionine L-homocysteine-lyase (deaminating; pyruvate-forming) (rxn15166_c0), EC 4.4.1.13, 4.4.1.6, 4.4.1.8
   H2O + (2R)-2-azaniumyl-4-{[(2R)-2-azaniumyl-2-carboxylatoethyl]sulfanyl}butanoate -> Pyruvate + NH3 + Homocysteine  (cytosol)
   Genes: NZ_CP042582_1_2762627_2763820